(R)-pantothenate biosynthesis in Lysobacter antibioticus

Class: Cofactor biosynthesis. Proteins placed by automatic annotation (unreviewed entries).

Sub-pathway: (R)-pantoate from 3-methyl-2-oxobutanoate
Step 1 of 2: 3-methyl-2-oxobutanoate hydroxymethyltransferase (EC 2.1.2.11). Genes: panB (LA76x_2063, A0A0S2F9H1)
  (6R)-5,10-methylene-5,6,7,8-tetrahydrofolate + 3-methyl-2-oxobutanoate + H2O = 2-dehydropantoate + (6S)-5,6,7,8-tetrahydrofolate [RHEA:11824]

Sub-pathway: beta-alanine from L-aspartate
Step 1 of 1: aspartate 1-decarboxylase (EC 4.1.1.11). Genes: panD (LA76x_2065, A0A0S2DUU0)
  L-aspartate + H(+) = beta-alanine + CO2 [RHEA:19497]

Sub-pathway: (R)-pantothenate from (R)-pantoate and beta-alanine
Step 1 of 1: pantoate--beta-alanine ligase (AMP-forming) (EC 6.3.2.1). Genes: panC (LA76x_2064, A0A0S2F9M4)
  (R)-pantoate + beta-alanine + ATP = (R)-pantothenate + AMP + diphosphate + H(+) [RHEA:10912]
